One subsystem of EMBL GEMs Desulfuribacillus alkaliarsenatis AHT28, a genome-scale metabolic model of Desulfuribacillus alkaliarsenatis AHT28: 100 reactions and 78 genes.
The model file names no subsystems; reactions are grouped by the subsystem or pathway that their identifiers have in BiGG, VMH, KEGG or MetaCyc, so a group may be only a fragment of its pathway.

- Chorismate + L-Glutamine → 4-amino-4-deoxychorismate + L-Glutamate in the cytosol. 4-amino-4-deoxychorismate synthase (EC 2.6.1.85), encoded by WP_069641954.1 and WP_069644360.1.
- 4-amino-4-deoxychorismate → 4-Aminobenzoate + H+ + Pyruvate in the cytosol. 4-aminobenzoate synthase (EC 4.1.3.38), encoded by WP_069643813.1 or WP_084019134.1.
- 4-Aminobenzoate + 6-hydroxymethyl-dihydropterin pyrophosphate → Dihydropteroate + Diphosphate in the cytosol. Dihydropteroate synthase (EC 2.5.1.15), encoded by WP_069644375.1.
- ATP + Dihydropteroate + L-Glutamate → ADP + 7,8-Dihydrofolate + H+ + Phosphate in the cytosol. Dihydrofolate synthase (EC 6.3.2.17), encoded by WP_069641809.1.
- 7,8-Dihydrofolate + H+ + Nicotinamide adenine dinucleotide phosphate - reduced ⇌ Nicotinamide adenine dinucleotide phosphate + 5,6,7,8-Tetrahydrofolate in the cytosol. Dihydrofolate reductase (EC 1.5.1.3), no gene assigned.
- Glyceraldehyde 3-phosphate + H+ + Pyruvate → CO2 + 1-deoxy-D-xylulose 5-phosphate in the cytosol. 1-deoxy-D-xylulose 5-phosphate synthase (EC 2.2.1.7), encoded by WP_069641943.1.
- 1-deoxy-D-xylulose 5-phosphate + H+ + Nicotinamide adenine dinucleotide phosphate - reduced → 2-C-methyl-D-erythritol 4-phosphate + Nicotinamide adenine dinucleotide phosphate in the cytosol. 1-deoxy-D-xylulose reductoisomerase (EC 1.1.1.267), encoded by WP_069642130.1.
- 2-C-methyl-D-erythritol 4-phosphate + CTP + H+ → 4-(cytidine 5'-diphospho)-2-C-methyl-D-erythritol + Diphosphate in the cytosol. 2-C-methyl-D-erythritol 4-phosphate cytidylyltransferase (EC 2.7.7.60), encoded by WP_084019200.1.
- 4-(cytidine 5'-diphospho)-2-C-methyl-D-erythritol + ATP → 2-phospho-4-(cytidine 5'-diphospho)-2-C-methyl-D-erythritol + ADP + H+ in the cytosol. 4-(cytidine 5'-diphospho)-2-C-methyl-D-erythritol kinase (EC 2.7.1.148), encoded by WP_069644316.1.
- 2-phospho-4-(cytidine 5'-diphospho)-2-C-methyl-D-erythritol → 2-C-methyl-D-erythritol 2,4-cyclodiphosphate + CMP in the cytosol. 2-C-methyl-D-erythritol 2,4-cyclodiphosphate synthase (EC 4.6.1.12), encoded by WP_069642359.1.
- 2-C-methyl-D-erythritol 2,4-cyclodiphosphate + Nicotinamide adenine dinucleotide - reduced → 1-hydroxy-2-methyl-2-(E)-butenyl 4-diphosphate + H2O + Nicotinamide adenine dinucleotide in the cytosol. 2C-methyl-D-erythritol 2,4 cyclodiphosphate dehydratase, encoded by WP_069642132.1.
- H+ + 1-hydroxy-2-methyl-2-(E)-butenyl 4-diphosphate + Nicotinamide adenine dinucleotide - reduced → Dimethylallyl diphosphate + H2O + Nicotinamide adenine dinucleotide in the cytosol. 1-hydroxy-2-methyl-2-(E)-butenyl 4-diphosphate reductase (dmpp) (EC 1.17.1.2), encoded by WP_084019415.1.
- Dimethylallyl diphosphate + Isopentenyl diphosphate → Geranyl diphosphate + Diphosphate in the cytosol. Dimethylallyltranstransferase (EC 2.5.1.1), encoded by WP_069641941.1.
- Geranyl diphosphate + Isopentenyl diphosphate → Farnesyl diphosphate + Diphosphate in the cytosol. Geranyltranstransferase (EC 2.5.1.10), encoded by WP_069641941.1.
- Farnesyl diphosphate + 5 Isopentenyl diphosphate → All-trans-Octaprenyl diphosphate + 5 Diphosphate in the cytosol. Octaprenyl pyrophosphate synthase (EC 2.5.1.90), no gene assigned.
- 1,4-Dihydroxy-2-naphthoate + H+ + All-trans-Octaprenyl diphosphate → 2-Demethylmenaquinol 8 + CO2 + Diphosphate in the cytosol. 1,4-dihydroxy-2-naphthoate octaprenyltransferase (EC 2.5.1.74), encoded by WP_069642192.1 and WP_069642193.1.
- 2-Demethylmenaquinol 8 + S-Adenosyl-L-methionine → S-Adenosyl-L-homocysteine + H+ + Menaquinol 8 in the cytosol. S-adenosylmethione:2-demthylmenaquinole methyltransferase (menaquinone 8) (EC 2.1.1.163), encoded by WP_084019378.1.
- Farnesyl diphosphate + 8 Isopentenyl diphosphate → 8 Diphosphate + Undecaprenyl diphosphate in the cytosol. Undecaprenyl diphosphate synthase (EC 2.5.1, 2.5.1.31, 2.5.1.), encoded by WP_069642128.1.
- H+ + 1-hydroxy-2-methyl-2-(E)-butenyl 4-diphosphate + Nicotinamide adenine dinucleotide - reduced → H2O + Isopentenyl diphosphate + Nicotinamide adenine dinucleotide in the cytosol. 1-hydroxy-2-methyl-2-(E)-butenyl 4-diphosphate reductase (ipdp) (EC 1.17.1.2), encoded by WP_084019415.1.
- 1-deoxy-D-xylulose 5-phosphate + Nicotinamide adenine dinucleotide + O-Phospho-4-hydroxy-L-threonine → CO2 + H+ + 2 H2O + Nicotinamide adenine dinucleotide - reduced + Pyridoxine 5'-phosphate + Phosphate in the cytosol. Pyridoxine 5'-phosphate synthase, no gene assigned.
- O2 + Pyridoxine 5'-phosphate → Hydrogen peroxide + Pyridoxal 5'-phosphate in the cytosol. Pyridoxine 5'-phosphate oxidase (EC 1.4.3.5), encoded by WP_084019457.1.
- D-Alanine + Pyridoxal 5'-phosphate → Pyridoxamine 5'-phosphate + Pyruvate in the cytosol. D-alanine transaminase, no gene assigned.
- H2O + Pyridoxamine 5'-phosphate → Phosphate + Pyridoxamine in the cytosol. Hypothetical enyme (EC 3.1.3.74), encoded by WP_069643064.1.
- ATP + Pyridoxamine → ADP + H+ + Pyridoxamine 5'-phosphate in the cytosol. Pyridoxamine kinase (EC 2.7.1.35), no gene assigned.
- H2O + O2 + Pyridoxamine 5'-phosphate → Hydrogen peroxide + Ammonium + Pyridoxal 5'-phosphate in the cytosol. Pyridoxamine 5'-phosphate oxidase (EC 1.4.3.5), encoded by WP_084019457.1.
- ATP + L-Cysteine + 1-deoxy-D-xylulose 5-phosphate + L-Tyrosine → 4-Methyl-5-(2-phosphoethyl)-thiazole + L-Alanine + AMP + CO2 + H+ + H2O + Diphosphate + 4-Hydroxy-benzyl alcohol in the cytosol. Thiazole phosphate synthesis, encoded by WP_069643690.1.
- 2-Methyl-4-amino-5-hydroxymethylpyrimidine diphosphate + 4-Methyl-5-(2-phosphoethyl)-thiazole + H+ → Diphosphate + Thiamin monophosphate in the cytosol. Thiamine-phosphate diphosphorylase (EC 2.5.1.3), encoded by WP_069643685.1 or WP_069643686.1.
- ATP + Thiamin monophosphate → ADP + Thiamine diphosphate in the cytosol. Thiamine-phosphate kinase (EC 2.7.4.16), no gene assigned.
- ATP + Dehydroglycine + 1-deoxy-D-xylulose 5-phosphate + H+ + IscS with bound sulfur + Nicotinamide adenine dinucleotide phosphate - reduced → 4-Methyl-5-(2-phosphoethyl)-thiazole + AMP + CO2 + 2 H2O + IscS sulfur acceptor protein + Nicotinamide adenine dinucleotide phosphate + Diphosphate in the cytosol. Thiazole phosphate synthesis, no gene assigned.
- L-Cysteine + IscS sulfur acceptor protein → L-Alanine + IscS with bound sulfur in the cytosol. ISC Cysteine desulfuration, encoded by WP_069641713.1 or WP_084019405.1.
- IscS with bound sulfur + MoaD Protein with bound AMP + Nicotinamide adenine dinucleotide - reduced → AMP + IscS sulfur acceptor protein + MoaD Protein with thiocarboxylate + Nicotinamide adenine dinucleotide in the cytosol. MoaD sulfuration (nadh, assumed), encoded by (WP_069641713.1 and WP_069644025.1) or (WP_069644025.1 and WP_084019405.1).
- Cyclic pyranopterin monophosphate + Cu2+ + 2 MoaD Protein with thiocarboxylate → 5 H+ + 2 MoaD Protein with carboxylate + Molybdopterin in the cytosol. Molybdopterin synthase, encoded by WP_069643017.1 and WP_069644025.1.
- ATP + H+ + MoaD Protein with carboxylate → MoaD Protein with bound AMP + Diphosphate in the cytosol. Molybdopterin synthase sulfurylase, encoded by WP_069644081.1.
- ATP + H+ + Molybdopterin → Adenylated molybdopterin + Diphosphate in the cytosol. Molybdopterin adenylyltransferase (EC 2.7.7.75), no gene assigned.
- Molybdenum cofactor + Adenylated molybdopterin → AMP + Bis-molybdenum cofactor + Cu2+ in the cytosol. Bis-molybdenum cofactor synthase, encoded by WP_069643019.1 or WP_069644009.1.
- Bis-molybdenum cofactor + GTP + H+ → Bis-molybdopterin mono-guanine dinucleotide + Diphosphate in the cytosol. Bis-molybdopterin guanine dinucleotide synthase (single GDP), encoded by WP_069643014.1 or WP_069643020.1.
- Bis-molybdopterin mono-guanine dinucleotide + GTP + H+ → Bis-molybdopterin guanine dinucleotide + Diphosphate in the cytosol. Bis-molybdopterin guanine dinucleotide synthase, encoded by WP_069643014.1 or WP_069643020.1.
- 2 H+ + Molybdate + Adenylated molybdopterin → AMP + Cu2+ + H2O + Molybdenum cofactor in the cytosol. Molybdenum cofactor synthase, encoded by WP_069643019.1 or WP_069644009.1.
- ATP + L-Cysteine + L-Glutamate → ADP + Gamma-L-Glutamyl-L-cysteine + H+ + Phosphate in the cytosol. Gamma-glutamylcysteine synthetase (EC 6.3.2.2), encoded by WP_069642861.1.
- ATP + Gamma-L-Glutamyl-L-cysteine + Glycine → ADP + Reduced glutathione + H+ + Phosphate in the cytosol. Glutathione synthetase (EC 6.3.2.3), no gene assigned.
- Oxidized glutathione + H+ + Nicotinamide adenine dinucleotide phosphate - reduced ⇌ 2 Reduced glutathione + Nicotinamide adenine dinucleotide phosphate in the cytosol. Glutathione oxidoreductase (EC 1.8.1.7), no gene assigned.
- ATP + L-Glutamate + TRNA (Glu) → AMP + L-Glutamyl-tRNA(Glu) + Diphosphate in the cytosol. Glutamyl-tRNA synthetase (EC 6.1.1.24), encoded by WP_069642358.1.
- L-Glutamyl-tRNA(Glu) + H+ + Nicotinamide adenine dinucleotide phosphate - reduced → L-Glutamate 1-semialdehyde + Nicotinamide adenine dinucleotide phosphate + TRNA (Glu) in the cytosol. Glutamyl-tRNA reductase (EC 1.2.1.70), encoded by WP_069641800.1.
- L-Glutamate 1-semialdehyde ⇌ 5-Amino-4-oxopentanoate in the cytosol. Glutamate-1-semialdehyde aminotransferase (EC 5.4.3.8), encoded by WP_069641806.1.
- 2 5-Amino-4-oxopentanoate → H+ + 2 H2O + Porphobilinogen in the cytosol. Porphobilinogen synthase (EC 4.2.1.24), encoded by WP_069641804.1.
- H2O + 4 Porphobilinogen → Hydroxymethylbilane + 4 Ammonium in the cytosol. Hydroxymethylbilane synthase (EC 4.3.1.8), encoded by WP_069641802.1.
- Hydroxymethylbilane → H2O + Uroporphyrinogen III in the cytosol. Uroporphyrinogen-III synthase (EC 4.2.1.75), encoded by WP_069641803.1.
- 2 S-Adenosyl-L-methionine + Uroporphyrinogen III → 2 S-Adenosyl-L-homocysteine + Dihydrosirohydrochlorin + H+ in the cytosol. Uroporphyrinogen methyltransferase (EC 2.1.1.107), encoded by WP_069641803.1 or WP_084019116.1.
- Dihydrosirohydrochlorin + Nicotinamide adenine dinucleotide → H+ + Nicotinamide adenine dinucleotide - reduced + Sirohydrochlorin in the cytosol. Sirohydrochlorin dehydrogenase (NAD) (EC 1.3.1.76), encoded by WP_084019116.1.
- Fe2+ + Sirohydrochlorin → 3 H+ + Siroheme in the cytosol. Sirohydrochlorin ferrochelatase (EC 4.99.1.4), encoded by WP_084019116.1.
- 4 H+ + Uroporphyrinogen III → 4 CO2 + Coproporphyrinogen III in the cytosol. Uroporphyrinogen decarboxylase (uroporphyrinogen III) (EC 4.1.1.37), no gene assigned.
- Coproporphyrinogen III + 2 H+ + O2 → 2 CO2 + 2 H2O + Protoporphyrinogen IX in the cytosol. Coproporphyrinogen oxidase (O2 required) (EC 1.3.3.3), encoded by WP_069643748.1 or WP_084019397.1.
- 1.5 O2 + Protoporphyrinogen IX → 3 H2O + Protoporphyrin in the cytosol. Protoporphyrinogen oxidase (aerobic) (EC 1.3.3.4), encoded by WP_084019332.1.
- Fe2+ + Protoporphyrin → 2 H+ + Protoheme in the cytosol. Ferrochelatase (EC 4.99.1.1), no gene assigned.
- L-Glutamate + 2-Oxo-3-hydroxy-4-phosphobutanoate ⇌ 2-Oxoglutarate + O-Phospho-4-hydroxy-L-threonine in the cytosol. O-Phospho-4-hydroxy-L-threonine:2-oxoglutarate aminotransferase (EC 2.6.1.52), no gene assigned.
- 5-amino-1-(5-phospho-D-ribosyl)imidazole + H2O + Nicotinamide adenine dinucleotide → 4-Amino-2-methyl-5-phosphomethylpyrimidine + 2 Formate + 3 H+ + Nicotinamide adenine dinucleotide - reduced in the cytosol. 4-amino-2-methyl-5-phosphomethylpyrimidine synthetase, encoded by WP_069643684.1.
- 4-Amino-2-methyl-5-phosphomethylpyrimidine + ATP → 2-Methyl-4-amino-5-hydroxymethylpyrimidine diphosphate + ADP in the cytosol. Phosphomethylpyrimidine kinase (EC 2.7.4.7), encoded by WP_069643685.1.
- L-Aspartate + H+ → Beta-Alanine + CO2 in the cytosol. Aspartate 1-decarboxylase (EC 4.1.1.15), encoded by WP_069642234.1.
- Beta-Alanine + ATP + (R)-Pantoate → AMP + H+ + (R)-Pantothenate + Diphosphate in the cytosol. Pantothenate synthase (EC 6.3.2.1), encoded by WP_069642291.1.
- ATP + (R)-Pantothenate → D-4'-Phosphopantothenate + ADP + H+ in the cytosol. Pantothenate kinase (EC 2.7.1.33), encoded by WP_069644346.1.
- D-4'-Phosphopantothenate + CTP + L-Cysteine → N-((R)-4-Phosphopantothenoyl)-L-cysteine + CMP + H+ + Diphosphate in the cytosol. Phosphopantothenate-cysteine ligase (EC 6.3.2.5), encoded by WP_069642023.1.
- N-((R)-4-Phosphopantothenoyl)-L-cysteine + H+ → CO2 + Pantetheine 4'-phosphate in the cytosol. Phosphopantothenoylcysteine decarboxylase (EC 4.1.1.36), encoded by WP_069642023.1.
- ATP + H+ + Pantetheine 4'-phosphate → Dephospho-CoA + Diphosphate in the cytosol. Pantetheine-phosphate adenylyltransferase (EC 2.7.7.3), encoded by WP_069642041.1.
- ATP + Dephospho-CoA → ADP + Coenzyme A + H+ in the cytosol. Dephospho-CoA kinase (EC 2.7.1.24), encoded by WP_069644412.1.
- L-Aspartate + Ubiquinone-8 → H+ + Iminoaspartate + Ubiquinol-8 in the cytosol. L-aspartate oxidase, encoded by WP_069644345.1.
- Dihydroxyacetone phosphate + Iminoaspartate → 2 H2O + Phosphate + Quinolinate in the cytosol. Quinolinate synthase (EC 2.5.1.72), encoded by WP_069644344.1.
- 2 H+ + 5-Phospho-alpha-D-ribose 1-diphosphate + Quinolinate → CO2 + Nicotinate D-ribonucleotide + Diphosphate in the cytosol. Nicotinate-nucleotide diphosphorylase (carboxylating) (EC 2.4.2.19), encoded by WP_069644373.1.
- L-Aspartate + Menaquinone 8 → H+ + Iminoaspartate + Menaquinol 8 in the cytosol. L-aspartate oxidase, encoded by WP_069644345.1.
- L-Aspartate + Fumarate → H+ + Iminoaspartate + Succinate in the cytosol. L-aspartate oxidase (EC 1.5.99), encoded by WP_069644345.1.
- L-Aspartate + O2 → H+ + Hydrogen peroxide + Iminoaspartate in the cytosol. L-aspartate oxidase (EC 1.4.3.16), encoded by WP_069644345.1.
- GTP + H2O → Cyclic pyranopterin monophosphate + Diphosphate in the cytosol. Cyclic pyranopterin monophosphate synthase (EC 4.1.99.18), encoded by WP_069643015.1 and WP_069643016.1.
- D-Ribulose 5-phosphate → 3,4-dihydroxy-2-butanone 4-phosphate + Formate + H+ in the cytosol. 3,4-Dihydroxy-2-butanone-4-phosphate synthase (EC 4.1.99.12), encoded by WP_069641984.1.
- 4-(1-D-Ribitylamino)-5-aminouracil + 3,4-dihydroxy-2-butanone 4-phosphate → 6,7-Dimethyl-8-(1-D-ribityl)lumazine + 2 H2O + Phosphate in the cytosol. Riboflavin synthase (EC 2.5.1.78), encoded by WP_069641985.1 or (WP_069641983.1 and WP_069641985.1).
- 2 6,7-Dimethyl-8-(1-D-ribityl)lumazine → 4-(1-D-Ribitylamino)-5-aminouracil + Riboflavin in the cytosol. Riboflavin synthase (EC 2.5.1.9), encoded by WP_069641985.1 or (WP_069641983.1 and WP_069641985.1).
- ATP + Riboflavin → ADP + FMN + H+ in the cytosol. Riboflavin kinase (EC 2.7.1.26), encoded by WP_069642142.1.
- ATP + FMN + H+ → Flavin adenine dinucleotide oxidized + Diphosphate in the cytosol. FMN adenylyltransferase (EC 2.7.7.2), encoded by WP_069642142.1.
- D-Erythrose 4-phosphate + H2O + Nicotinamide adenine dinucleotide ⇌ 4-Phospho-D-erythronate + 2 H+ + Nicotinamide adenine dinucleotide - reduced in the cytosol. Erythrose 4-phosphate dehydrogenase (EC 1.2.1.72), encoded by WP_069644414.1.
- 4-Phospho-D-erythronate + Nicotinamide adenine dinucleotide ⇌ H+ + Nicotinamide adenine dinucleotide - reduced + 2-Oxo-3-hydroxy-4-phosphobutanoate in the cytosol. Erythronate 4-phosphate (4per) dehydrogenase (EC 1.1.1.290), no gene assigned.
- Reduced glutathione + H2O → Cys-Gly + L-Glutamate in the periplasm. Glutathione hydralase (periplasmic) (EC 3.4.19, 3.4.19.13), encoded by WP_084019313.1.
- GTP + H2O → 2-Amino-4-hydroxy-6-(erythro-1,2,3-trihydroxypropyl)dihydropteridine triphosphate + Formate + H+ in the cytosol. GTP cyclohydrolase I (EC 3.5.4.16), encoded by WP_069642181.1.
- 2-Amino-4-hydroxy-6-(erythro-1,2,3-trihydroxypropyl)dihydropteridine triphosphate + H2O → Dihydroneopterin monophosphate + H+ + Diphosphate in the cytosol. Dihydroneopterin triphosphate pyrophosphatase (EC 3.6.1.67), encoded by WP_069643603.1 or WP_084019309.1 or WP_084019376.1.
- Dihydroneopterin monophosphate + H2O → Dihydroneopterin + Phosphate in the cytosol. Dihydroneopterin monophosphate dephosphorylase (EC 3.6.1.-), encoded by WP_069642856.1 or WP_084019309.1 or WP_084019376.1.
- Dihydroneopterin ⇌ 6-hydroxymethyl dihydropterin + Glycolaldehyde in the cytosol. Dihydroneopterin aldolase reversible (EC 4.1.2.25), encoded by WP_069643341.1.
- 6-hydroxymethyl dihydropterin + ATP → 6-hydroxymethyl-dihydropterin pyrophosphate + AMP + H+ in the cytosol. 6-hydroxymethyl-dihydropterin pyrophosphokinase (EC 2.7.6.3), no gene assigned.
- GTP + 3 H2O → 2,5-Diamino-6-(ribosylamino)-4-(3H)-pyrimidinone 5'-phosphate + Formate + 2 H+ + Diphosphate in the cytosol. GTP cyclohydrolase II (25drapp) (EC 3.5.4.25), encoded by WP_069641984.1.
- 2,5-Diamino-6-(ribosylamino)-4-(3H)-pyrimidinone 5'-phosphate + H+ + H2O → 5-Amino-6-(5'-phosphoribosylamino)uracil + Ammonium in the cytosol. Diaminohydroxyphosphoribosylaminopryrimidine deaminase (25drapp) (EC 3.5.4.26), encoded by WP_069641982.1.
- 5-Amino-6-(5'-phosphoribosylamino)uracil + H+ + Nicotinamide adenine dinucleotide phosphate - reduced → 5-Amino-6-(5'-phosphoribitylamino)uracil + Nicotinamide adenine dinucleotide phosphate in the cytosol. 5-amino-6-(5-phosphoribosylamino)uracil reductase (EC 1.1.1.193), encoded by WP_069641982.1.
- 5-Amino-6-(5'-phosphoribitylamino)uracil + H2O → 4-(1-D-Ribitylamino)-5-aminouracil + Phosphate in the cytosol. Pyrimidine phosphatase (EC 3.1.3.-), no gene assigned.
- ATP + GTP → AMP + Guanosine 3'-diphosphate 5'-triphosphate + H+ in the cytosol. GTP diphosphokinase (EC 2.7.6.5), encoded by WP_069643681.1 or WP_069643838.1.
- Guanosine 3'-diphosphate 5'-triphosphate + H2O → GTP + Diphosphate in the cytosol. Guanosine 3'-diphosphate 5'-triphosphate 3'-diphosphatase (EC 3.1.7.2), no gene assigned.
- 4-Amino-5-hydroxymethyl-2-methylpyrimidine + ATP → 4-Amino-2-methyl-5-phosphomethylpyrimidine + ADP + H+ in the cytosol. Hydroxymethylpyrimidine kinase (ATP) (EC 2.7.1.49), encoded by WP_069643685.1.
- 3-Methyl-2-oxobutanoate + H2O + 5,10-Methylenetetrahydrofolate → 2-Dehydropantoate + 5,6,7,8-Tetrahydrofolate in the cytosol. 3-methyl-2-oxobutanoate hydroxymethyltransferase (EC 2.1.2.11), encoded by WP_084019170.1.
- 2-Dehydropantoate + H+ + Nicotinamide adenine dinucleotide phosphate - reduced → Nicotinamide adenine dinucleotide phosphate + (R)-Pantoate in the cytosol. 2-dehydropantoate 2-reductase (EC 1.1.1.169), encoded by WP_069644465.1.
- H2O + Nicotinamide adenine dinucleotide → AMP + 2 H+ + NMN in the cytosol. NAD diphosphatase (EC 3.6.1.9), encoded by WP_069643075.1.
- ATP + H+ + NMN → Nicotinamide adenine dinucleotide + Diphosphate in the cytosol. Nicotinamide-nucleotide adenylyltransferase (EC 2.7.7.18), encoded by WP_069643763.1.
- ATP + Nicotinamide adenine dinucleotide → ADP + H+ + Nicotinamide adenine dinucleotide phosphate in the cytosol. NAD kinase (EC 2.7.1.23), encoded by WP_069641945.1.
- ATP + Deamino-NAD+ + Ammonium → AMP + H+ + Nicotinamide adenine dinucleotide + Diphosphate in the cytosol. NAD synthase (nh3) (EC 6.3.1.5), encoded by WP_069644471.1 and WP_069644472.1.
- ATP + N Ribosylnicotinamide C11H15N2O5 → ADP + H+ + NMN in the cytosol. Ribosylnicotinamide kinase (EC 2.7.1.22), no gene assigned.
- S-Adenosyl-L-methionine + Nicotinamide adenine dinucleotide phosphate - reduced + L-Tyrosine → P-Cresol + 5'-Deoxyadenosine + Dehydroglycine + H+ + L-Methionine + Nicotinamide adenine dinucleotide phosphate in the cytosol. Tyrosine lyase (EC 4.1.99.19), encoded by WP_069643689.1.
- 5'-Deoxyadenosine + H2O → 5'-deoxyribose + Adenine in the cytosol. 5'-deoxyadenosine nuclosidase, no gene assigned.

Subsystem: Cofactor and Prosthetic Group Biosynthesis